One subsystem of EMBL GEMs Legionella maceachernii ATCC 35300, a genome-scale metabolic model of Legionella maceachernii ATCC 35300: 16 reactions and 7 genes.
The model file names no subsystems; reactions are grouped by the subsystem or pathway that their identifiers have in BiGG, VMH, KEGG or MetaCyc, so a group may be only a fragment of its pathway.

1. Lysine oxygenase, EC 1.13.12.2
   L-Lysine + O2 → CO2 + H+ + H2O + 5-Aminopentanamide  (cytosol)

2. APENTAMAH, EC 3.5.1.30
   H2O + 5-Aminopentanamide → 5-Aminopentanoate + Ammonia  (cytosol)

3. 5-aminopentanoate:2-oxoglutarate aminotransferase, EC 2.6.1.48
   2-Oxoglutarate + 5-Aminopentanoate ⇌ L-Glutamate + 5-Oxopentanoate  (cytosol)

4. 2 aminoadipate transaminase, EC 2.6.1.39
   L-Glutamate + 2 Oxoadipate ⇌ 2-Oxoglutarate + L 2 Aminoadipate  (cytosol)

5. D Lysine2 oxoglutarate aminotransferase
   2-Oxoglutarate + D-Lysine ⇌ D-Glutamate + 6-Amino-2-oxohexanoate  (cytosol)

6. PPD2CSPp spontaneous cyclization reaction
   6-Amino-2-oxohexanoate ⇌ H2O + Delta1-Piperideine-2-carboxylate  (cytosol)

7. L PipecolateNADP 2 oxidoreductase, EC 1.5.1.21
   H+ + NADPH + Delta1-Piperideine-2-carboxylate → NADP+ + L-Pipecolate  (cytosol)

8. L Pipecolateoxygen 1 6 oxidoreductase, EC 1.5.3.7
   O2 + L-Pipecolate → H+ + Hydrogen peroxide + 2,3,4,5-Tetrahydropyridine-2-carboxylate  (cytosol)

9. AAPSAS, EC 1.2.1.31, 1.4.1.18
   H+ + H2O + 2,3,4,5-Tetrahydropyridine-2-carboxylate ⇌ L 2 Aminoadipate 6 semialdehyde  (cytosol)

10. L-aminoadipate-semialdehyde dehydrogenase (NADH), EC 1.2.1.31
   H2O + NAD+ + L 2 Aminoadipate 6 semialdehyde → 2 H+ + NADH + L 2 Aminoadipate  (cytosol)
   Genes: WP_058452315.1

11. Glutarate-semialdehyde:NAD+ oxidoreductase, EC 1.2.1.20
   H2O + NAD+ + 5-Oxopentanoate → 2 H+ + NADH + Glutarate  (cytosol)
   Genes: WP_058450920.1 or WP_058451420.1

12. Glutaryl-CoA synthetase, EC 6.2.1.6
   ATP + CoA + Glutarate → ADP + Phosphate + Glutaryl-CoA  (cytosol)
   Genes: WP_058451888.1

13. Glutaryl-CoA dehydrogenase (citosol), EC 1.3.99.7
   FAD + H+ + Glutaryl-CoA → Crotonoyl-CoA + CO2 + FADH2  (cytosol)
   Genes: WP_058451838.1

14. Lysine racemase, EC 5.1.1.9
   L-Lysine ⇌ D-Lysine  (cytosol)

15. 2 Oxoadipatelipoamde 2 oxidoreductase decarboxylating and acceptor succinylating, EC 1.2.4.2
   H+ + 2 Oxoadipate + Lipoamide → CO2 + S-Glutaryldihydrolipoamide  (cytosol)
   Genes: WP_058451890.1

16. Glutaryl CoAdihydrolipoamide S succinyltransferase, EC 2.3.1.61
   CoA + S-Glutaryldihydrolipoamide → Dihydrolipoamide + Glutaryl-CoA  (cytosol)
   Genes: WP_058451891.1

Subsystem: Lysine metabolism